Ligases: forming carbon-carbon bonds (EC 6.4) in the metabolic network bigg_iAF1260 of Escherichia coli (strain K12)

- Acetyl-CoA carboxylase (ACCOAC): hydrogencarbonate + acetyl-CoA + ATP => malonyl-CoA + ADP + H(+) + phosphate [cytoplasm]. Genes: accA and accC and accD and accB. EC 6.4.1.2
